Protein export - Caminicella sporogenes
KEGG pathway cspo03060
Organism: Caminicella sporogenes (Prokaryotes > Bacteria > Clostridia > Caminicella)
Projected from a reference pathway through KEGG orthologs, so not all of it need apply to this organism.
Class: Genetic Information Processing > Folding, sorting and degradation

## Genes
  secY (QNI18_02855): preprotein translocase subunit SecY [K03076]
  secE (QNI18_03025): preprotein translocase subunit SecE [K03073]
  secG (QNI18_11775): preprotein translocase subunit SecG [K03075]
  secD (QNI18_08845): protein translocase subunit SecD [K03072]
  secF (QNI18_08850): protein translocase subunit SecF [K03074]
  yajC (QNI18_08820): preprotein translocase subunit YajC [K03210]
  QNI18_04475: YidC/Oxa1 family membrane protein insertase [K03217]
  secA (QNI18_06195): preprotein translocase subunit SecA [K03070; EC 7.4.2.8]
  ffh (QNI18_10160): signal recognition particle protein [K03106; EC 3.6.5.4]
  ftsY (QNI18_10150): signal recognition particle-docking protein FtsY [K03110]
  lepB (QNI18_12110): signal peptidase I [K03100; EC 3.4.21.89]
  lspA (QNI18_03525): signal peptidase II [K03101; EC 3.4.23.36]
